Phosphotransferase system (PTS) - Shigella boydii CDC 3083-94 (serotype 18)
KEGG pathway sbc02060
Organism: Shigella boydii CDC 3083-94 (serotype 18) (Prokaryotes > Bacteria > Enterobacteria > Shigella)
Projected from a reference pathway through KEGG orthologs, so not all of it need apply to this organism.
Class: Environmental Information Processing > Membrane transport

The phosphoenolpyruvate (PEP)-dependent phosphotransferase system (PTS) is a major mechanism used by bacteria for uptake of carbohydrates, particularly hexoses, hexitols, and disaccharides, where the source of energy is from PEP. The PTS consists of two general components, enzyme I (EI) and histidine phosphocarrier protein (HPr), and of membrane-bound sugar specific permeases (enzymes II). Each enzyme II (EII) complex consists of one or two hydrophobic integral membrane domains (domains C and D) and two hydrophilic domains (domains A and B). EII complexes may exist as distinct proteins or as a single multidomain protein. The PTS catalyzes the uptake of carbohydrates and their conversion into their respective phosphoesters during transport. There are four successive phosphoryl transfers in the PTS. Initial autophosphorylation of EI, using PEP as a substrate, is followed by transfer of the phosphoryl group from EI to HPr. EIIA catalyzes the self-phosphoryl transfer from HPr after which the phosphoryl group is transferred to histidine or cysteine residues of EIIB. The sugar is transported through the membrane-bound EIIC and is phosphorylated by the appropriate sugar-specific EIIB.

Interactions and regulation (reference wiring, genes placed by orthology):
* ptsI activates ptsH by phosphorylation.
* ptsH activates the complex of crr + ptsG, nagE, the complex of malX + crr, crr, the complex of treB + crr, the complex of murP + crr, the complex of SbBS512_E1979 [celB] + chbB + SbBS512_E1978 [celC], cmtB/cmtA/mtlA, SbBS512_E0650 [mngA], the complex of manZ + manY + manX, the complex of SbBS512_E4517 [sorM] + SbBS512_E4518 [sorA] + SbBS512_E4522 [sorF], the complex of srlE + srlB + srlA, the complex of gatB + gatC + gatA and the complex of ulaC + ulaB by phosphorylation.
* The complex of crr + ptsG is linked to D-Glucose 6-phosphate (relation type not given).
* The complex of manZ + manY + manX is linked to D-Mannose 6-phosphate (relation type not given).
* nagE is linked to N-Acetyl-D-glucosamine 6-phosphate (relation type not given).
* The complex of malX + crr is linked to Maltose 6'-phosphate/D-Glucose 6-phosphate (relation type not given).
* The complex of SbBS512_E4517 [sorM] + SbBS512_E4518 [sorA] + SbBS512_E4522 [sorF] is linked to Sorbose 1-phosphate (relation type not given).
* crr is linked to Arbutin 6-phosphate/Salicin 6-phosphate/6-Phospho-beta-D-glucosyl-(1,4)-D-glucose (relation type not given).
* The complex of murP + crr is linked to N-Acetylmuramic acid 6-phosphate (relation type not given).
* The complex of treB + crr is linked to alpha,alpha'-Trehalose 6-phosphate (relation type not given).
* The complex of gatB + gatC + gatA is linked to Galactitol 1-phosphate (relation type not given).
* The complex of srlE + srlB + srlA is linked to Sorbitol 6-phosphate (relation type not given).
* SbBS512_E0650 [mngA] is linked to 2-O-(6-Phospho-alpha-mannosyl)-D-glycerate (relation type not given).
* cmtB/cmtA/mtlA is linked to D-Mannitol 1-phosphate (relation type not given).
* The complex of ulaC + ulaB is linked to L-Ascorbate 6-phosphate (relation type not given).
* The complex of SbBS512_E1979 [celB] + chbB + SbBS512_E1978 [celC] is linked to N,N'-Diacetylchitobiose 6'-phosphate/6-Phospho-beta-D-glucosyl-(1,4)-D-glucose (relation type not given).
* ptsI activates fruB/ptsH by phosphorylation.
* fruB/ptsH activates fruA by phosphorylation.
* D-Glucose is linked to the complex of crr + ptsG (relation type not given).
* D-Mannose is linked to the complex of manZ + manY + manX (relation type not given).
* fruK is linked to beta-D-Fructose 1,6-bisphosphate (relation type not given).
* N-Acetyl-D-glucosamine is linked to nagE (relation type not given).
* Maltose/D-Glucose is linked to the complex of malX + crr (relation type not given).
* Sorbose is linked to the complex of SbBS512_E4517 [sorM] + SbBS512_E4518 [sorA] + SbBS512_E4522 [sorF] (relation type not given).
* ptsP activates ptsO by phosphorylation.
* ptsO activates ptsN by phosphorylation.
* Arbutin/Salicin/Cellobiose is linked to crr (relation type not given).
* Nitrogen is linked to ptsN (relation type not given).
* alpha,alpha-Trehalose is linked to the complex of treB + crr (relation type not given).
* N-Acetylmuramate is linked to the complex of murP + crr (relation type not given).
* D-Sorbitol is linked to the complex of srlE + srlB + srlA (relation type not given).
* Galactitol is linked to the complex of gatB + gatC + gatA (relation type not given).
* Mannitol is linked to cmtB/cmtA/mtlA (relation type not given).
* 2-O-(alpha-D-Mannosyl)-D-glycerate is linked to SbBS512_E0650 [mngA] (relation type not given).
* Ascorbate is linked to the complex of ulaC + ulaB (relation type not given).
* Cellobiose/Chitobiose is linked to the complex of SbBS512_E1979 [celB] + chbB + SbBS512_E1978 [celC] (relation type not given).

Genes:
* ptsI (SbBS512_E2764): phosphoenolpyruvate-protein phosphotransferase [K08483; EC 2.7.3.9]
* ptsH (SbBS512_E2765): phosphocarrier protein PtsH [K02784]
* crr (SbBS512_E2763): PTS system, glucose-specific IIA component [K02777; EC 2.7.1.-]
* ptsG (SbBS512_E2223): PTS system, glucose-specific IIBC component [K02779; EC 2.7.1.199]
* nagE (SbBS512_E0571): PTS system, N-acetylglucosamine-specific IICBA component [K02804; EC 2.7.1.193]
* malX (SbBS512_E1809): PTS system, maltose and glucose-specific IIBC component [K02791; EC 2.7.1.199, 2.7.1.208]
* SbBS512_E4237: PTS system, alpha-glucoside-specific IIBC component [K02750; EC 2.7.1.208, 2.7.1.-]
* treB (SbBS512_E4843): PTS system, trehalose-specific IIBC component [K02819; EC 2.7.1.201]
* murP (SbBS512_E2801): PTS system, N-acetylmuramic acid-specific EIIBC component [K11192; EC 2.7.1.192]
* cmtB (SbBS512_E3366): mannitol-specific cryptic phosphotransferase enzyme IIA component [K02798; EC 2.7.1.197]
* cmtA (SbBS512_E3365): PTS system, mannitol-specific cryptic EIICB component [K02800; EC 2.7.1.197]
* mtlA (SbBS512_E4016): PTS system, mannitol-specific IIABC component [K02800; EC 2.7.1.197]
* SbBS512_E0650: PTS system, fructose-specific II ABC component [K11200; EC 2.7.1.195]
* SbBS512_E1978: N,N'-diacetylchitobiose-specific phosphotransferase enzyme IIAcomponent [K02759; EC 2.7.1.196, 2.7.1.205]
* chbB (SbBS512_E1982): PTS system, N,N'-diacetylchitobiose-specific IIB component [K02760; EC 2.7.1.196, 2.7.1.205]
* SbBS512_E1979: N,N'-diacetylchitobiose permease IIC component [K02761]
* manX (SbBS512_E2083): PTS system, mannose-specific IIAB component [K02794; EC 2.7.1.191]
* manY (SbBS512_E2084): PTS system, mannose-specific IIC component [K02795]
* manZ (SbBS512_E2085): PTS system, mannose-specific IID component [K02796]
* SbBS512_E4522: PTS system, mannose/fructose/sorbose family, IIA component [K02812; EC 2.7.1.206]
* SbBS512_E4518: sorbose-permease PTS system IIC component [K02814]
* SbBS512_E4517: PTS system, mannose/fructose/sorbose family, IID component [K02815]
* srlB (SbBS512_E3173): PTS system, glucitol/sorbitol-specific, IIA component [K02781; EC 2.7.1.198]
* srlE (SbBS512_E3174): PTS system, glucitol/sorbitol-specific, IIB component [K02782; EC 2.7.1.198]
* srlA (SbBS512_E3175): PTS system, glucitol/sorbitol-specific, IIC component [K02783]
* gatA (SbBS512_E1144): PTS system, galactitol-specific IIB component [K02773; EC 2.7.1.200]
* gatB (SbBS512_E1145): PTS system, galactitol-specific IIB component [K02774; EC 2.7.1.200]
* gatC (SbBS512_E1146): PTS system, galactitol-specific IIC component [K02775]
* ulaC (SbBS512_E4725): ascorbate-specific phosphotransferase enzyme IIA component [K02821; EC 2.7.1.194]
* ulaB (SbBS512_E4724): ascorbate-specific phosphotransferase enzyme IIB component [K02822; EC 2.7.1.194]
* fruB (SbBS512_E0794): PTS system fructose-specific phosphotransferase enzyme IIA component [K11183; EC 2.7.1.202]
* fruA (SbBS512_E0796): PTS system, fructose-specific, IIBC component [K02770; EC 2.7.1.202]
* fruK (SbBS512_E0795): 1-phosphofructokinase [K00882; EC 2.7.1.56]
* ptsP (SbBS512_E3033): phosphoenolpyruvate-protein phosphotransferase [K08484; EC 2.7.3.9]
* ptsO (SbBS512_E3564): phosphocarrier protein NPr [K08485]
* ptsN (SbBS512_E3566): PTS IIA-like nitrogen-regulatory protein PtsN [K02806; EC 2.7.1.-]
